One subsystem of Gut microbiome atlas model msp_1822, a genome-scale metabolic model of unclassified Selenomonas (metagenomic species pangenome msp_1822): 7 reactions.
The model file names no subsystems; reactions are grouped by the subsystem or pathway that their identifiers have in BiGG, VMH, KEGG or MetaCyc, so a group may be only a fragment of its pathway.

reaction | equation | compartment | EC | gene rule | PMID
ATP:D-glucose 6-phosphotransferase | ATP + D-Mannose -> ADP + D-mannose-6-phosphate | cytosol | 2.7.1.1, 2.7.1.7 | - | -
D-Mannose 6-phosphate 1,6-phosphomutase | D-mannose-6-phosphate <-> D-Mannose1-phosphate | cytosol | 5.4.2.8 | - | -
GTP:alpha-D-mannose-1-phosphate guanylyltransferase | GTP + D-Mannose1-phosphate <-> PPi + GDP-mannose | cytosol | 2.7.7.13 | - | -
Protein-N(pai)-phosphohistidine:sugar N(pai)-phosphotransferase | H+ + D-Mannose + Protein N-pros-phosphohistidine -> D-mannose-6-phosphate + Protein histidine | cytosol | 2.7.1.69 | - | -
Protein-N(pai)-phosphohistidine:sugar N(pai)-phosphotransferase | H+ + D-Fructose + Protein N-pros-phosphohistidine -> D-fructose-1-phosphate + Protein histidine | cytosol | 2.7.1.69 | - | -
ATP:D-fructose-1-phosphate 6-phosphotransferase | ATP + D-fructose-1-phosphate -> ADP + D-fructose-1,6-bisphosphate | cytosol | 2.7.1.56 | - | -
D-Fructose 1-phosphate D-glyceraldehyde-3-phosphate-lyase | D-fructose-1-phosphate -> Glycerone-phosphate + D-Glyceraldehyde | cytosol | 4.1.2.13 | - | -

Subsystem: Fructose and mannose metabolism